Clusters of the STRING functional association network
Organism: Enterobacter ludwigii

Mixed, incl. Bacteriocin transport, and Biopolymer transport protein ExbD/TolR: tolQ, tolR, GCA_900068845_03571, tolB, GCA_900068845_03573, GCA_900068845_03574
OmpA-like domain, and Galacturonate catabolic process: GCA_900068845_00022, yiaD, GCA_900068845_00932, GCA_900068845_02134, ompA
Small ribosomal subunit, and EFG, domain V: rpsI, rplM, fusA, rpsG, rpsL
Lipid transport, and Permease LptG/LptF-related: GCA_900068845_00135, lptG, lptF, yrbA, GCA_900068845_00310, mlaC, GCA_900068845_00312, mlaE, mlaF, GCA_900068845_00315, kdsD, GCA_900068845_00317, GCA_900068845_00318, GCA_900068845_00319, lptB
Permease LptG/LptF-related, and Lipopolysaccharide transport: GCA_900068845_00135, lptG, lptF, GCA_900068845_00318, GCA_900068845_00319, lptB
Phospholipid transport: GCA_900068845_00310, mlaC, GCA_900068845_00312, mlaE, mlaF
Mixed, incl. ATPase-coupled lipid transmembrane transporter activity, and Establishment of competence for transformation: GCA_900068845_03755, msbA, GCA_900068845_03757, GCA_900068845_03758, GCA_900068845_03759, kdsB, GCA_900068845_03761
Mixed, incl. Aspartic-type peptidase activity, and Oxidoreductase activity, acting on CH or CH2 groups, NAD or NADP as acceptor: dapB, fkpB, GCA_900068845_00148, ribF, GCA_900068845_01210, mviN
Mixed, incl. Ubiquinone metabolic process, and Carotenoid biosynthesis: GCA_900068845_00065, GCA_900068845_00066, ispB, GCA_900068845_00336, GCA_900068845_00512, GCA_900068845_00513, GCA_900068845_00607, visC, GCA_900068845_00726, GCA_900068845_00755, tatC, GCA_900068845_00757, GCA_900068845_00758, ubiB, GCA_900068845_00760, ubiE, GCA_900068845_00762, GCA_900068845_00763, GCA_900068845_01195, GCA_900068845_01412, ubiG, GCA_900068845_02666, GCA_900068845_02667, GCA_900068845_02668, GCA_900068845_02669, GCA_900068845_02670, GCA_900068845_02671, GCA_900068845_02845, GCA_900068845_03166, GCA_900068845_03196, GCA_900068845_03442, GCA_900068845_03496, GCA_900068845_03516, corC, ybeY, ybeZ, miaB, GCA_900068845_03521, dacC
Mixed, incl. Ubiquinone metabolic process, and Carotenoid biosynthesis: ispB, GCA_900068845_00336, GCA_900068845_00512, GCA_900068845_00513, GCA_900068845_00607, visC, GCA_900068845_00726, GCA_900068845_01412, ubiG, GCA_900068845_02666, GCA_900068845_02667, GCA_900068845_02668, GCA_900068845_02669, GCA_900068845_02670, GCA_900068845_02671, GCA_900068845_02845, GCA_900068845_03166, GCA_900068845_03196, GCA_900068845_03442, GCA_900068845_03516, corC, ybeY, ybeZ, miaB, GCA_900068845_03521, dacC
Mixed, incl. Ubiquinone metabolic process, and AAA domain: GCA_900068845_00336, GCA_900068845_00512, GCA_900068845_00513, visC, GCA_900068845_00726, ubiG, GCA_900068845_03166, GCA_900068845_03516, corC, ybeY, ybeZ, miaB, GCA_900068845_03521, dacC
Ubiquinone biosynthesis complex, and 2-polyprenyl-6-hydroxyphenol methylase activity: GCA_900068845_00336, visC, GCA_900068845_00726, ubiG, dacC
Mixed, incl. AAA domain, and TRAM domain: GCA_900068845_03516, corC, ybeY, ybeZ, miaB
Mixed, incl. Carotenoid biosynthesis, and Polyprenyl synthetase: ispB, GCA_900068845_00607, GCA_900068845_01412, GCA_900068845_02666, GCA_900068845_02667, GCA_900068845_02668, GCA_900068845_02669, GCA_900068845_02670, GCA_900068845_02671, GCA_900068845_02845, GCA_900068845_03196, GCA_900068845_03442
Carotenoid biosynthesis: GCA_900068845_02667, GCA_900068845_02668, GCA_900068845_02669, GCA_900068845_02670, GCA_900068845_02671
Mixed, incl. TAT protein transport complex, and Ubiquinone biosynthesis: GCA_900068845_00755, tatC, GCA_900068845_00757, GCA_900068845_00758, ubiB, GCA_900068845_00760, ubiE, GCA_900068845_00762, GCA_900068845_00763, GCA_900068845_01195, GCA_900068845_03496
TAT protein transport complex: tatC, GCA_900068845_00757, GCA_900068845_00758, GCA_900068845_01195, GCA_900068845_03496
Ubiquinone biosynthesis, and SCP-2 sterol transfer family: ubiB, GCA_900068845_00760, ubiE, GCA_900068845_00762, GCA_900068845_00763
Mixed, incl. Heme metabolic process, and Isoprene biosynthesis: GCA_900068845_00027, ispH, pcm, surE, GCA_900068845_00616, ispF, GCA_900068845_00618, GCA_900068845_00620, cysC, cysN, cysD, GCA_900068845_00624, GCA_900068845_00626, corA, GCA_900068845_00782, GCA_900068845_00783, GCA_900068845_00784, dapF, GCA_900068845_00786, cyaA, hemC, GCA_900068845_00789, GCA_900068845_00790, hemY, ytfL, hemA, GCA_900068845_01719, hemF, ispG, GCA_900068845_02592, GCA_900068845_03361, dxs, GCA_900068845_03363, GCA_900068845_03425, GCA_900068845_03638, hemB, hemN, hemE
Mixed, incl. Isoprene biosynthesis, and Sulfate adenylyltransferase complex (ATP): GCA_900068845_00027, ispH, pcm, surE, GCA_900068845_00616, ispF, GCA_900068845_00618, GCA_900068845_00620, cysC, cysN, cysD, GCA_900068845_00624, GCA_900068845_00626, GCA_900068845_01719, ispG, GCA_900068845_03361, dxs, GCA_900068845_03363, GCA_900068845_03638
Isoprene biosynthesis, and Polyprenyl synthetase: GCA_900068845_00027, ispH, ispF, GCA_900068845_00618, GCA_900068845_01719, ispG, GCA_900068845_03361, dxs, GCA_900068845_03363, GCA_900068845_03638
Isopentenyl diphosphate metabolic process: GCA_900068845_00027, ispH, ispF, GCA_900068845_00618, ispG
Structural constituent of ribosome: frr, rpmA, GCA_900068845_00305, rplS, rpsF, rpsR, rplI, rpmG, rpmB, rplQ
Sulfate adenylyltransferase complex (ATP), and Putative NAD(P)-binding: GCA_900068845_00620, cysC, cysN, cysD, GCA_900068845_00624
Mixed, incl. Translational termination, and Translation protein SH3-like domain superfamily: frr, rpmA, GCA_900068845_00305, rplS, rplQ
Mixed, incl. Heme metabolic process, and DNA integration: corA, GCA_900068845_00782, GCA_900068845_00783, GCA_900068845_00784, dapF, GCA_900068845_00786, cyaA, hemC, GCA_900068845_00789, GCA_900068845_00790, hemY, ytfL, hemA, hemF, GCA_900068845_02592, GCA_900068845_03425, hemB, hemN, hemE
Mostly uncharacterized, incl. DNA integration, and Cyclase activity: corA, GCA_900068845_00782, GCA_900068845_00783, GCA_900068845_00784, dapF, GCA_900068845_00786, cyaA, GCA_900068845_00789, GCA_900068845_00790, hemY, ytfL
Mixed, incl. DNA integration, and Amino-acid racemase activity: GCA_900068845_00782, GCA_900068845_00783, GCA_900068845_00784, dapF, GCA_900068845_00786
Porphyrin biosynthesis: hemC, hemA, hemF, GCA_900068845_02592, GCA_900068845_03425, hemB, hemN, hemE
Mixed, incl. Phospholipid biosynthesis, and Deoxyribonucleotide biosynthetic process: plsY, yqgF, GCA_900068845_01322, gshB, rsmE, GCA_900068845_01325, sprT, galP, gpsA, secB, grxC, GCA_900068845_04605, GCA_900068845_04606, GCA_900068845_04607, GCA_900068845_04608, GCA_900068845_04609
Mixed, incl. Glutaredoxin, and Protein tetramerization: plsY, gpsA, secB, grxC, GCA_900068845_04605
Mixed, incl. RNA capping, and Glutathione biosynthesis: yqgF, GCA_900068845_01322, gshB, rsmE, GCA_900068845_01325, sprT
Mixed, incl. Paraquat-inducible protein A, and MlaD protein: GCA_900068845_01133, GCA_900068845_01633, GCA_900068845_01634, GCA_900068845_01635, GCA_900068845_01636, GCA_900068845_03619, rhlE, dusC, GCA_900068845_03622, cynT, rlmL, uup, GCA_900068845_03788, GCA_900068845_03789, GCA_900068845_03790, GCA_900068845_04354, yrdA
Mixed, incl. Paraquat-inducible protein A, and MlaD protein: GCA_900068845_01634, GCA_900068845_01635, GCA_900068845_01636, GCA_900068845_03619, rhlE, dusC, GCA_900068845_03622, rlmL, uup, GCA_900068845_03788, GCA_900068845_03789, GCA_900068845_03790
Mixed, incl. THUMP domain, and Paraquat-inducible protein A: rlmL, uup, GCA_900068845_03788, GCA_900068845_03789, GCA_900068845_03790
Mixed, incl. L28p-like, and Zinc-binding ribosomal protein: rpsF, rpsR, rplI, rpmG, rpmB
Mixed, incl. Anion channel activity, and Sulfate permease family: GCA_900068845_01133, GCA_900068845_01633, cynT, GCA_900068845_04354, yrdA
Mixed, incl. Iron-sulfur cluster assembly, and SpoU rRNA Methylase family: erpA, GCA_900068845_00098, GCA_900068845_00164, GCA_900068845_00658, GCA_900068845_00659, GCA_900068845_00717, GCA_900068845_01484, ttcA, GCA_900068845_01953, pepB, iscS, iscR, trmJ, suhB, bolA, GCA_900068845_04116, sufB, sufC, GCA_900068845_04119, GCA_900068845_04120, GCA_900068845_04121, GCA_900068845_04122, grxD, nfuA
Iron-sulfur cluster assembly, and Double-stranded DNA binding: erpA, GCA_900068845_00658, GCA_900068845_00659, GCA_900068845_00717, pepB, iscS, iscR, trmJ, suhB, bolA, GCA_900068845_04116, sufB, sufC, GCA_900068845_04119, GCA_900068845_04120, GCA_900068845_04121, GCA_900068845_04122, grxD, nfuA
Iron-sulfur cluster assembly, and BolA protein: erpA, GCA_900068845_00658, GCA_900068845_00659, GCA_900068845_00717, bolA, GCA_900068845_04116, sufB, sufC, GCA_900068845_04119, GCA_900068845_04120, GCA_900068845_04121, GCA_900068845_04122, grxD, nfuA
